Nitrotoluene degradation - Pandoraea pulmonicola
KEGG pathway ppul00633
Organism: Pandoraea pulmonicola (Prokaryotes > Bacteria > Betaproteobacteria > Pandoraea)
Genes are placed on KEGG's reference pathway by orthology. The organism may not use every step.
Class: Metabolism > Xenobiotics biodegradation and metabolism

Reactions:
- Trinitrotoluene => 4-Hydroxylamino-2,6-dinitrotoluene. Trinitrotoluene + 2 NADPH + 2 H+ <=> 4-Hydroxylamino-2,6-dinitrotoluene + 2 NADP+ + H2O (R08014, EC 1.-.-.-). Catalysed by N-ethylmaleimide reductase: RO07_16980, RO07_05005.
- Trinitrotoluene => 4-Hydroxylamino-2,6-dinitrotoluene. Trinitrotoluene + 2 NADH + 2 H+ <=> 4-Hydroxylamino-2,6-dinitrotoluene + 2 NAD+ + H2O (R08017, EC 1.-.-.-). Catalysed by N-ethylmaleimide reductase: RO07_16980, RO07_05005.
- Trinitrotoluene => 2-Hydroxylamino-4,6-dinitrotoluene. Trinitrotoluene + 2 NADH + 2 H+ <=> 2-Hydroxylamino-4,6-dinitrotoluene + 2 NAD+ + H2O (R08042, EC 1.-.-.-). Catalysed by N-ethylmaleimide reductase: RO07_16980, RO07_05005.
- 2,4-Dinitrotoluene => 4-Methyl-5-nitrocatechol. 2,4-Dinitrotoluene + NADH + Oxygen + H+ <=> 4-Methyl-5-nitrocatechol + NAD+ + Nitrite (R09233, EC 1.14.12.24). Catalysed by naphthalene 1,2-dioxygenase ferredoxin component: RO07_03170; naphthalene 1,2-dioxygenase ferredoxin reductase component: RO07_03185.
